Murein Biosynthesis in Gracilibacillus ureilyticus CGMCC 1 7727
Subsystem of EMBL GEMs Gracilibacillus ureilyticus CGMCC 1 7727, a genome-scale metabolic model of Gracilibacillus ureilyticus CGMCC 1 7727. It holds 4 reactions and 3 genes.
The model file names no subsystems; reactions are grouped by the subsystem or pathway that their identifiers have in BiGG, VMH, KEGG or MetaCyc, so a group may be only a fragment of its pathway.

1. Murein polymerizing transglycosylase (MPTG)
   2 Undecaprenyl-diphospho-N-acetylmuramoyl-(N-acetylglucosamine)-L-ala-D-glu-meso-2,6-diaminopimeloyl-D-ala-D-ala [cytosol] → 2 H+ [cytosol] + 2 Undecaprenyl diphosphate [cytosol] + Two linked disacharide pentapeptide murein units (uncrosslinked, middle of chain) [periplasm]
   Genes: WP_089737714.1 or WP_089741435.1

2. Murein D,D-carboxypeptidase (murein5p5p) (periplasm) (MDDCP3pp), EC 3.4.16.4
   H2O + Two linked disacharide pentapeptide murein units (uncrosslinked, middle of chain) → D-Alanine + Two linked disacharide pentapeptide and tetrapeptide murein units (uncrosslinked, middle of chain)  (periplasm)
   Genes: WP_089743294.1

3. Murein D,D-carboxypeptidase (murein5p4p) (periplasm) (MDDCP4pp), EC 3.4.16.4
   H2O + Two linked disacharide pentapeptide and tetrapeptide murein units (uncrosslinked, middle of chain) → D-Alanine + Two linked disacharide tetrapeptide murein units (uncrosslinked, middle of chain)  (periplasm)
   Genes: WP_089743294.1

4. Murein L,D-carboxypeptidase (murein4p4p) (periplasm) (MLDCP1Bpp), EC 3.4.17.13
   H2O + Two linked disacharide tetrapeptide murein units (uncrosslinked, middle of chain) → D-Alanine + Two linked disacharide tetrapeptide and tripeptide murein units (uncrosslinked, middle of chain)  (periplasm)